Glutathione biosynthesis in Microbacterium trichothecenolyticum

Class: Sulfur metabolism. Proteins placed by automatic annotation (unreviewed entries).

Sub-pathway: glutathione from L-cysteine and L-glutamate
Step 2 of 2: glutathione synthase (EC 6.3.2.3). Genes: gshB (RS82_01726, A0A0M2HEU4)
  gamma-L-glutamyl-L-cysteine + glycine + ATP = glutathione + ADP + phosphate + H(+) [RHEA:13557]
